CDP-diacylglycerol biosynthesis in Clostridium homopropionicum DSM 5847

Class: Phospholipid metabolism. Proteins placed by automatic annotation (unreviewed entries).

Sub-pathway: CDP-diacylglycerol from sn-glycerol 3-phosphate
Step 3 of 3: phosphatidate cytidylyltransferase (EC 2.7.7.41). Genes: cdsA (CLHOM_04550, A0A0L6ZD37)
  a 1,2-diacyl-sn-glycero-3-phosphate + CTP + H(+) = a CDP-1,2-diacyl-sn-glycerol + diphosphate [RHEA:16229]
